MapMan bin: Cytoskeleton organisation > microfilament network > actin organisation
Species: Lactuca sativa
Database: MapMan bin assignment (PLAZA 5.0)
Identifier: 20.2.3
Parent bin: Cytoskeleton organisation > microfilament network
Child terms with annotated genes: Cytoskeleton organisation > microfilament network > actin organisation > regulator protein (SCAB) (3); Cytoskeleton organisation > microfilament network > actin organisation > regulator protein (CAP1) (2); Cytoskeleton organisation > microfilament network > actin organisation > regulator protein (WALLIN) (2)

Cytoskeleton organisation > microfilament network > actin organisation > regulator protein (SCAB) (3):
- Lsat_1_v5_gn_7_62181
- Lsat_1_v5_gn_2_32180
- Lsat_1_v5_gn_5_70841

Cytoskeleton organisation > microfilament network > actin organisation > regulator protein (CAP1) (2):
Lsat_1_v5_gn_5_118620, Lsat_1_v5_gn_7_89340

Cytoskeleton organisation > microfilament network > actin organisation > regulator protein (WALLIN) (2):
Lsat_1_v5_gn_7_76421, Lsat_1_v5_gn_9_120740
